# Butanoate metabolism - Rhizobium grahamii
KEGG pathway rgr00650
Organism: Rhizobium grahamii (Prokaryotes > Bacteria > Alphaproteobacteria > Rhizobium)
Genes are placed on KEGG's reference pathway by orthology. The organism may not use every step.
Class: Metabolism > Carbohydrate metabolism

GABA (gamma-Aminobutyrate) shunt (module M00027, partly present)
1. L-Glutamate => 4-Aminobutanoate. Reaction R00261. No gene is listed for this step.
2. 4-Aminobutanoate <=> Succinate semialdehyde. 4-Aminobutanoate + 2-Oxoglutarate <=> Succinate semialdehyde + L-Glutamate (R01648, EC 2.6.1.19). Catalysed by 4-aminobutyrate aminotransferase: FZ934_17005.
3. Succinate semialdehyde => Succinate. Succinate semialdehyde + NAD+ + H2O <=> Succinate + NADH + H+ (R00713, EC 1.2.1.16). Catalysed by succinate-semialdehyde dehydrogenase / glutarate-semialdehyde dehydrogenase: FZ934_17010, FZ934_24960, FZ934_26990. Alternatively: Succinate semialdehyde + NADP+ + H2O <=> Succinate + NADPH + H+ (R00714, EC 1.2.1.16, 1.2.1.79). Catalysed by succinate-semialdehyde dehydrogenase / glutarate-semialdehyde dehydrogenase: FZ934_17010, FZ934_24960, FZ934_26990.

Ketone body biosynthesis, acetyl-CoA => acetoacetate/3-hydroxybutyrate/acetone (module M00088, partly present)
1. Acetyl-CoA <=> Acetoacetyl-CoA. 2 Acetyl-CoA <=> CoA + Acetoacetyl-CoA (R00238, EC 2.3.1.9). Catalysed by acetyl-CoA C-acetyltransferase: FZ934_00190, FZ934_15805, FZ934_27385.
2. Acetoacetyl-CoA + Acetyl-CoA => (S)-3-Hydroxy-3-methylglutaryl-CoA. Reaction R01978. No gene is listed for this step.
3. (S)-3-Hydroxy-3-methylglutaryl-CoA => Acetoacetate + Acetyl-CoA. (S)-3-Hydroxy-3-methylglutaryl-CoA <=> Acetyl-CoA + Acetoacetate (R01360, EC 4.1.3.4). Catalysed by hydroxymethylglutaryl-CoA lyase: FZ934_16225.
4. Acetoacetate <=> (R)-3-Hydroxybutanoate. (R)-3-Hydroxybutanoate + NAD+ <=> Acetoacetate + NADH + H+ (R01361, EC 1.1.1.30). Catalysed by 3-hydroxybutyrate dehydrogenase: FZ934_10795.
5. From the product of step 3: Acetoacetate => Acetone. Reaction R01366. No gene is listed for this step.

Further reactions
Acetoacetate => Acetoacetyl-CoA. ATP + Acetoacetate + CoA <=> AMP + Diphosphate + Acetoacetyl-CoA (R01357, EC 6.2.1.16). Catalysed by acetoacetyl-CoA synthetase: FZ934_00850.
Succinate <=> Fumarate. Quinone + Succinate <=> Hydroquinone + Fumarate (R02164, EC 1.3.5.1). Catalysed by succinate dehydrogenase flavoprotein subunit: FZ934_15150; succinate dehydrogenase iron-sulfur subunit: FZ934_15140; succinate dehydrogenase cytochrome b subunit: sdhC (FZ934_15160); succinate dehydrogenase membrane anchor subunit: sdhD (FZ934_15155).
Pyruvate => (S)-2-Acetolactate. (S)-2-Acetolactate + CO2 <=> 2 Pyruvate (R00226, EC 2.2.1.6). Catalysed by acetolactate synthase I/II/III large subunit: FZ934_08980, FZ934_09645, FZ934_09760, alsS (FZ934_25670); acetolactate synthase I/III small subunit: ilvN (FZ934_08975).
(S)-2-Acetolactate => (R)-Acetoin. (S)-2-Acetolactate <=> (R)-Acetoin + CO2 (R02948, EC 4.1.1.5). Catalysed by acetolactate decarboxylase: budA (FZ934_25675).
Butanoyl-CoA => Crotonoyl-CoA. Butanoyl-CoA + FAD <=> FADH2 + Crotonoyl-CoA (R01175, EC 1.3.8.1). Catalysed by butyryl-CoA dehydrogenase: FZ934_27380.
Crotonoyl-CoA <=> (S)-3-Hydroxybutanoyl-CoA. (S)-3-Hydroxybutanoyl-CoA <=> Crotonoyl-CoA + H2O (R03026, EC 4.2.1.17). Catalysed by enoyl-CoA hydratase: FZ934_18280; 3-hydroxyacyl-CoA dehydrogenase / enoyl-CoA hydratase / 3-hydroxybutyryl-CoA epimerase: FZ934_00200.
(S)-3-Hydroxybutanoyl-CoA <=> Acetoacetyl-CoA. (S)-3-Hydroxybutanoyl-CoA + NAD+ <=> Acetoacetyl-CoA + NADH + H+ (R01975, EC 1.1.1.35). Catalysed by 3-hydroxyacyl-CoA dehydrogenase / enoyl-CoA hydratase / 3-hydroxybutyryl-CoA epimerase: FZ934_00200; 3-hydroxyacyl-CoA dehydrogenase: FZ934_04265, FZ934_27340.
(S)-3-Hydroxybutanoyl-CoA <=> Acetoacetyl-CoA. (S)-3-Hydroxybutanoyl-CoA + NADP+ <=> Acetoacetyl-CoA + NADPH + H+ (R01976, EC 1.1.1.157). Catalysed by 3-hydroxybutyryl-CoA dehydrogenase: FZ934_14875.
(S)-3-Hydroxybutanoyl-CoA <=> (R)-3-Hydroxybutanoyl-CoA (R03276, EC 5.1.2.3). Catalysed by 3-hydroxyacyl-CoA dehydrogenase / enoyl-CoA hydratase / 3-hydroxybutyryl-CoA epimerase: FZ934_00200.
(R)-3-Hydroxybutanoyl-CoA <=> Acetoacetyl-CoA. (R)-3-Hydroxybutanoyl-CoA + NADP+ <=> Acetoacetyl-CoA + NADPH + H+ (R01977, EC 1.1.1.36). Catalysed by acetoacetyl-CoA reductase: FZ934_15810.
(R)-3-Hydroxybutanoyl-CoA <=> Poly-beta-hydroxybutyrate. n (R)-3-Hydroxybutanoyl-CoA <=> Poly-beta-hydroxybutyrate + n CoA (R04254, EC 2.3.1.304). Catalysed by poly[(R)-3-hydroxyalkanoate] polymerase subunit PhaC: phaC (FZ934_05720).
Poly-beta-hydroxybutyrate <=> (R)-3-((R)-3-Hydroxybutanoyloxy)butanoate. Poly-beta-hydroxybutyrate + H2O <=> Poly[(R)-3-hydroxybutanoate]x + (R)-3-((R)-3-Hydroxybutanoyloxy)butanoate (R05118, EC 3.1.1.75). Catalysed by poly(3-hydroxybutyrate) depolymerase: FZ934_16455.
2-Hydroxyglutarate <=> 2-Hydroxyglutaryl-CoA. Acetyl-CoA + 2-Hydroxyglutarate <=> Acetate + 2-Hydroxyglutaryl-CoA (R04000, EC 2.8.3.12). Catalysed by glutaconate CoA-transferase, subunit A: FZ934_25485; glutaconate CoA-transferase, subunit B: FZ934_25480.

Compounds on the reference map, across all species
Pyruvate; Acetyl-CoA; L-Glutamate; 2-Oxoglutarate; Succinate; Succinyl-CoA; Fumarate; Methanol; Butanoyl-CoA; Acetoacetate; Acetone; Succinate semialdehyde; Butanoic acid; Acetoacetyl-CoA; 4-Aminobutanoate; (S)-3-Hydroxy-3-methylglutaryl-CoA; (R)-Malate; Diacetyl; (R)-Acetoin; Crotonoyl-CoA; 4-Hydroxybutanoic acid; (R)-3-Hydroxybutanoate; (S)-3-Hydroxybutanoyl-CoA; Maleic acid; Butanal; (S)-Acetoin; Propan-2-ol; Vinylacetyl-CoA; Glutaconyl-1-CoA; Butanoylphosphate; 2-Hydroxyglutarate; (R,R)-Butane-2,3-diol; (S,S)-Butane-2,3-diol; 2-Hydroxyglutaryl-CoA; (R)-3-Hydroxybutanoyl-CoA; (R)-3-((R)-3-Hydroxybutanoyloxy)butanoate; (S)-2-Acetolactate; 1-Butanol; Poly-beta-hydroxybutyrate; 3-Butynoate; 3-Butyn-1-al; 3-Butyn-1-ol; 4-Hydroxybutyryl-CoA; Methyl acetate; meso-2,3-Butanediol; Propane; Butane

Related pathways
Glycolysis / Gluconeogenesis; Citrate cycle (TCA cycle); Alanine, aspartate and glutamate metabolism; Arginine and proline metabolism; Pyruvate metabolism; Vitamin B6 metabolism
